# Cytoskeleton organisation > microfilament network > myosin microfilament-based motor protein activities

Organism: Vaccinium macrocarpon
Source: MapMan bin assignment (PLAZA 5.0)

Cytoskeleton organisation > microfilament network > myosin microfilament-based motor protein activities > class XI myosin (5):
- vmacro10347
- vmacro14783
- vmacro22475
- vmacro06307
- vmacro00205

Cytoskeleton organisation > microfilament network > myosin microfilament-based motor protein activities > class VIII myosin (2):
- vmacro09561
- vmacro15995

Cytoskeleton organisation > microfilament network > myosin microfilament-based motor protein activities > myosin receptor (MyoB) (5):
vmacro07693 vmacro02637 vmacro10670 vmacro19337 vmacro13805

Cytoskeleton organisation > microfilament network > myosin microfilament-based motor protein activities > myosin adaptor protein (MadA) (4):
vmacro14654 vmacro14922 vmacro20396 vmacro02570

Cytoskeleton organisation > microfilament network > myosin microfilament-based motor protein activities > myosin adaptor protein (MadB) (4):
vmacro06116, vmacro11205, vmacro22981, vmacro23323

Identifier: 20.2.4
Parent bin: Cytoskeleton organisation > microfilament network
Child terms with annotated genes: Cytoskeleton organisation > microfilament network > myosin microfilament-based motor protein activities > class XI myosin (5); Cytoskeleton organisation > microfilament network > myosin microfilament-based motor protein activities > class VIII myosin (2); Cytoskeleton organisation > microfilament network > myosin microfilament-based motor protein activities > myosin receptor (MyoB) (5); Cytoskeleton organisation > microfilament network > myosin microfilament-based motor protein activities > myosin adaptor protein (MadA) (4); Cytoskeleton organisation > microfilament network > myosin microfilament-based motor protein activities > myosin adaptor protein (MadB) (4)
